One subsystem of ecHepG2_batch (ecModels, ecHepG2), a genome-scale metabolic model of Homo sapiens: 93 reactions and 10 genes.

1. (arm)
   3-oxo-10(R)-hydroxy-octadeca-(6E,8E,12Z)-trienoate + CoA => pmet_HMR_1174  (mitochondria)
   Genes: HADHA or HADHB or ACAA2

2. (No1)
   2.3837e-06 prot_P40939 [extracellular] + pmet_HMR_1174 [mitochondria] => 8(R)-hydroxy-hexadeca-(4E,6E,10Z)-trienoate [mitochondria] + acetyl-CoA [mitochondria]
   Genes: HADHA

3. (arm)
   8(R)-hydroxy-hexadeca-(4E,6E,10Z)-trienoate + O2 => pmet_HMR_1175  (mitochondria)
   Genes: ACOX3 or ACOX1

4. (No1)
   12.8601 prot_O15254 [extracellular] + pmet_HMR_1175 [mitochondria] => 8(R)-hydroxy-hexadeca-(2E,4E,6E,10Z)-tetraenoate [mitochondria] + H2O2 [mitochondria]
   Genes: ACOX3

5. (arm)
   8(R)-hydroxy-hexadeca-(2E,4E,6E,10Z)-tetraenoate + H+ + NADPH => pmet_HMR_1176  (mitochondria)
   Genes: DECR1 or DECR2

6. (No1)
   2.924e-05 prot_Q16698 [extracellular] + pmet_HMR_1176 [mitochondria] => 8(R)-hydroxy-hexadeca-(2E,6E,10Z)-trienoate [mitochondria] + NADP+ [mitochondria]
   Genes: DECR1

7. (arm)
   8(R)-hydroxy-hexadeca-(2E,6E,10Z)-trienoate + H2O => pmet_HMR_1177  (mitochondria)
   Genes: HADHA or ECHS1

8. (No1)
   2.3837e-06 prot_P40939 [extracellular] + pmet_HMR_1177 [mitochondria] => 3(S),8(R)-dihydroxy-(6E,10Z)-hexadecadienoate [mitochondria]
   Genes: HADHA

9. (arm)
   3(S),8(R)-dihydroxy-(6E,10Z)-hexadecadienoate + NAD+ => pmet_HMR_1178  (mitochondria)
   Genes: HSD17B10 or HADHA or HADH

10. (No1)
   1.5288e-07 prot_Q99714 [extracellular] + pmet_HMR_1178 [mitochondria] => 3-oxo-8(R)-hydroxy-hexadeca-(6E,10Z)-dienoate [mitochondria] + H+ [mitochondria] + NADH [mitochondria]
   Genes: HSD17B10

11. (arm)
   3-oxo-8(R)-hydroxy-hexadeca-(6E,10Z)-dienoate + CoA => pmet_HMR_1179  (mitochondria)
   Genes: HADHA or HADHB or ACAA2

12. (No1)
   2.3837e-06 prot_P40939 [extracellular] + pmet_HMR_1179 [mitochondria] => 6(R)-hydroxy-tetradeca-(4E,8Z)-dienoate [mitochondria] + acetyl-CoA [mitochondria]
   Genes: HADHA

13. (arm)
   6(R)-hydroxy-tetradeca-(4E,8Z)-dienoate + O2 => pmet_HMR_1180  (mitochondria)
   Genes: ACOX3 or ACOX1

14. (No1)
   12.8601 prot_O15254 [extracellular] + pmet_HMR_1180 [mitochondria] => 6(R)-hydroxy-tetradeca-(2E,4E,8Z)-trienoate [mitochondria] + H2O2 [mitochondria]
   Genes: ACOX3

15. (arm)
   6(R)-hydroxy-tetradeca-(2E,4E,8Z)-trienoate + H+ + NADPH => pmet_HMR_1181  (mitochondria)
   Genes: DECR1 or DECR2

16. (No1)
   2.924e-05 prot_Q16698 [extracellular] + pmet_HMR_1181 [mitochondria] => 6(R)-hydroxy-tetradeca-(2E,8Z)-dienoate [mitochondria] + NADP+ [mitochondria]
   Genes: DECR1

17. (arm)
   6(R)-hydroxy-tetradeca-(2E,8Z)-dienoate + H2O => pmet_HMR_1182  (mitochondria)
   Genes: HADHA or ECHS1

18. (No1)
   2.3837e-06 prot_P40939 [extracellular] + pmet_HMR_1182 [mitochondria] => 3(S),6(R)-dihydroxy-tetradec-(8Z)-enoate [mitochondria]
   Genes: HADHA

19. (arm)
   3(S),6(R)-dihydroxy-tetradec-(8Z)-enoate + NAD+ => pmet_HMR_1183  (mitochondria)
   Genes: HSD17B10 or HADHA or HADH

20. (No1)
   1.5288e-07 prot_Q99714 [extracellular] + pmet_HMR_1183 [mitochondria] => 3-oxo-6(R)-hydroxy-tetradec-8-cis-enoate [mitochondria] + H+ [mitochondria] + NADH [mitochondria]
   Genes: HSD17B10

21. (arm)
   3-oxo-6(R)-hydroxy-tetradec-8-cis-enoate + CoA => pmet_HMR_1184  (mitochondria)
   Genes: HADHA or HADHB or ACAA2

22. (No1)
   2.3837e-06 prot_P40939 [extracellular] + pmet_HMR_1184 [mitochondria] => 4(R)-hydroxy-dodec-(6Z)-enoate [mitochondria] + acetyl-CoA [mitochondria]
   Genes: HADHA

23. (reversible) (arm)
   6(S)-hydroxy-tetradeca-(4E,8Z)-dienoate + acetyl-CoA => pmet_HMR_1221_REV  (mitochondria)
   Genes: HADHA or HADHB or ACAA2

24. (reversible) (No1)
   2.3837e-06 prot_P40939 [extracellular] + pmet_HMR_1221_REV [mitochondria] => 3-oxo-8(S)-hydroxy-hexadeca-(6E,10Z)-dienoate [mitochondria] + CoA [mitochondria]
   Genes: HADHA

25. (arm)
   3-oxo-8(S)-hydroxy-hexadeca-(6E,10Z)-dienoate + CoA => pmet_HMR_1221  (mitochondria)
   Genes: HADHA or HADHB or ACAA2

26. (No1)
   2.3837e-06 prot_P40939 [extracellular] + pmet_HMR_1221 [mitochondria] => 6(S)-hydroxy-tetradeca-(4E,8Z)-dienoate [mitochondria] + acetyl-CoA [mitochondria]
   Genes: HADHA

27. (arm)
   6(S)-hydroxy-tetradeca-(4E,8Z)-dienoate + O2 => pmet_HMR_1223  (mitochondria)
   Genes: ACOX3 or ACOX1

28. (No1)
   12.8601 prot_O15254 [extracellular] + pmet_HMR_1223 [mitochondria] => 6(S)-hydroxy-tetradeca-(2E,4E,8Z)-trienoate [mitochondria] + H2O2 [mitochondria]
   Genes: ACOX3

29. (arm)
   6(S)-hydroxy-tetradeca-(2E,4E,8Z)-trienoate + H+ + NADPH => pmet_HMR_1222  (mitochondria)
   Genes: DECR1 or DECR2

30. (No1)
   2.924e-05 prot_Q16698 [extracellular] + pmet_HMR_1222 [mitochondria] => 6(S)-hydroxy-tetradeca-(2E,8Z)-dienoate [mitochondria] + NADP+ [mitochondria]
   Genes: DECR1

31. (arm)
   6(S)-hydroxy-tetradeca-(2E,8Z)-dienoate + H2O => pmet_HMR_1224  (mitochondria)
   Genes: HADHA or ECHS1

32. (No1)
   2.3837e-06 prot_P40939 [extracellular] + pmet_HMR_1224 [mitochondria] => 3(S),6(S)-dihydroxy-tetradec-(8Z)-enoate [mitochondria]
   Genes: HADHA

33. (arm)
   3(S),6(S)-dihydroxy-tetradec-(8Z)-enoate + NAD+ => pmet_HMR_1225  (mitochondria)
   Genes: HSD17B10 or HADHA or HADH

34. (No1)
   1.5288e-07 prot_Q99714 [extracellular] + pmet_HMR_1225 [mitochondria] => 3-oxo-6(S)-hydroxy-tetradec-(8Z)-enoate [mitochondria] + H+ [mitochondria] + NADH [mitochondria]
   Genes: HSD17B10

35. (arm)
   3-oxo-6(S)-hydroxy-tetradec-(8Z)-enoate + CoA => pmet_HMR_1226  (mitochondria)
   Genes: HADHA or HADHB or ACAA2

36. (No1)
   2.3837e-06 prot_P40939 [extracellular] + pmet_HMR_1226 [mitochondria] => 4(S)-hydroxy-dodec-(6Z)-enoate [mitochondria] + acetyl-CoA [mitochondria]
   Genes: HADHA

37. (No2)
   1.8769e-05 prot_P55084 [extracellular] + pmet_HMR_1226 [mitochondria] => 4(S)-hydroxy-dodec-(6Z)-enoate [mitochondria] + acetyl-CoA [mitochondria]
   Genes: HADHB

38. (No3)
   1.8769e-05 prot_P42765 [extracellular] + pmet_HMR_1226 [mitochondria] => 4(S)-hydroxy-dodec-(6Z)-enoate [mitochondria] + acetyl-CoA [mitochondria]
   Genes: ACAA2

39. (No2)
   2.3837e-06 prot_P40939 [extracellular] + pmet_HMR_1225 [mitochondria] => 3-oxo-6(S)-hydroxy-tetradec-(8Z)-enoate [mitochondria] + H+ [mitochondria] + NADH [mitochondria]
   Genes: HADHA

40. (No3)
   1.5288e-07 prot_Q16836 [extracellular] + pmet_HMR_1225 [mitochondria] => 3-oxo-6(S)-hydroxy-tetradec-(8Z)-enoate [mitochondria] + H+ [mitochondria] + NADH [mitochondria]
   Genes: HADH

41. (No2)
   4.9017e-08 prot_P30084 [extracellular] + pmet_HMR_1224 [mitochondria] => 3(S),6(S)-dihydroxy-tetradec-(8Z)-enoate [mitochondria]
   Genes: ECHS1

42. (reversible) (arm)
   6(S)-hydroxy-tetradeca-(2E,8Z)-dienoate + NADP+ => pmet_HMR_1222_REV  (mitochondria)
   Genes: DECR1 or DECR2

43. (reversible) (No1)
   6.4094e-05 prot_Q16698 [extracellular] + pmet_HMR_1222_REV [mitochondria] => 6(S)-hydroxy-tetradeca-(2E,4E,8Z)-trienoate [mitochondria] + H+ [mitochondria] + NADPH [mitochondria]
   Genes: DECR1

44. (reversible) (No2)
   6.4094e-05 prot_Q9NUI1 [extracellular] + pmet_HMR_1222_REV [mitochondria] => 6(S)-hydroxy-tetradeca-(2E,4E,8Z)-trienoate [mitochondria] + H+ [mitochondria] + NADPH [mitochondria]
   Genes: DECR2

45. (No2)
   2.924e-05 prot_Q9NUI1 [extracellular] + pmet_HMR_1222 [mitochondria] => 6(S)-hydroxy-tetradeca-(2E,8Z)-dienoate [mitochondria] + NADP+ [mitochondria]
   Genes: DECR2

46. (No2)
   12.8601 prot_Q15067 [extracellular] + pmet_HMR_1223 [mitochondria] => 6(S)-hydroxy-tetradeca-(2E,4E,8Z)-trienoate [mitochondria] + H2O2 [mitochondria]
   Genes: ACOX1

47. (No2)
   1.8769e-05 prot_P55084 [extracellular] + pmet_HMR_1221 [mitochondria] => 6(S)-hydroxy-tetradeca-(4E,8Z)-dienoate [mitochondria] + acetyl-CoA [mitochondria]
   Genes: HADHB

48. (No3)
   1.8769e-05 prot_P42765 [extracellular] + pmet_HMR_1221 [mitochondria] => 6(S)-hydroxy-tetradeca-(4E,8Z)-dienoate [mitochondria] + acetyl-CoA [mitochondria]
   Genes: ACAA2

49. (reversible) (arm)
   3-oxo-8(S)-hydroxy-hexadeca-(6E,10Z)-dienoate + H+ + NADH => pmet_HMR_1220_REV  (mitochondria)
   Genes: HSD17B10 or HADHA or HADH

50. (reversible) (No1)
   5.4466e-07 prot_Q99714 [extracellular] + pmet_HMR_1220_REV [mitochondria] => 3(S),8(S)-dihydroxy-(6E,10Z)-hexadecadienoate [mitochondria] + NAD+ [mitochondria]
   Genes: HSD17B10

51. (arm)
   3(S),8(S)-dihydroxy-(6E,10Z)-hexadecadienoate => pmet_HMR_1219  (mitochondria)
   Genes: HADHA or ECHS1

52. (No1)
   2.3837e-06 prot_P40939 [extracellular] + pmet_HMR_1219 [mitochondria] => 8(S)-hydroxy-hexadeca-(2E,6E,10Z)-trienoate [mitochondria] + H2O [mitochondria]
   Genes: HADHA

53. (reversible) (arm)
   8(S)-hydroxy-hexadeca-(2E,6E,10Z)-trienoate + H2O => pmet_HMR_1219_REV  (mitochondria)
   Genes: HADHA or ECHS1

54. (reversible) (No1)
   2.3837e-06 prot_P40939 [extracellular] + pmet_HMR_1219_REV [mitochondria] => 3(S),8(S)-dihydroxy-(6E,10Z)-hexadecadienoate [mitochondria]
   Genes: HADHA

55. (arm)
   3(S),8(S)-dihydroxy-(6E,10Z)-hexadecadienoate + NAD+ => pmet_HMR_1220  (mitochondria)
   Genes: HSD17B10 or HADHA or HADH

56. (No1)
   1.5288e-07 prot_Q99714 [extracellular] + pmet_HMR_1220 [mitochondria] => 3-oxo-8(S)-hydroxy-hexadeca-(6E,10Z)-dienoate [mitochondria] + H+ [mitochondria] + NADH [mitochondria]
   Genes: HSD17B10

57. (No2)
   2.3837e-06 prot_P40939 [extracellular] + pmet_HMR_1220 [mitochondria] => 3-oxo-8(S)-hydroxy-hexadeca-(6E,10Z)-dienoate [mitochondria] + H+ [mitochondria] + NADH [mitochondria]
   Genes: HADHA

58. (No3)
   1.5288e-07 prot_Q16836 [extracellular] + pmet_HMR_1220 [mitochondria] => 3-oxo-8(S)-hydroxy-hexadeca-(6E,10Z)-dienoate [mitochondria] + H+ [mitochondria] + NADH [mitochondria]
   Genes: HADH

59. (reversible) (No2)
   4.9017e-08 prot_P30084 [extracellular] + pmet_HMR_1219_REV [mitochondria] => 3(S),8(S)-dihydroxy-(6E,10Z)-hexadecadienoate [mitochondria]
   Genes: ECHS1

60. (No2)
   4.9017e-08 prot_P30084 [extracellular] + pmet_HMR_1219 [mitochondria] => 8(S)-hydroxy-hexadeca-(2E,6E,10Z)-trienoate [mitochondria] + H2O [mitochondria]
   Genes: ECHS1

61. (reversible) (No2)
   2.3837e-06 prot_P40939 [extracellular] + pmet_HMR_1220_REV [mitochondria] => 3(S),8(S)-dihydroxy-(6E,10Z)-hexadecadienoate [mitochondria] + NAD+ [mitochondria]
   Genes: HADHA

62. (reversible) (No3)
   5.4466e-07 prot_Q16836 [extracellular] + pmet_HMR_1220_REV [mitochondria] => 3(S),8(S)-dihydroxy-(6E,10Z)-hexadecadienoate [mitochondria] + NAD+ [mitochondria]
   Genes: HADH

63. (reversible) (No2)
   0.00019841 prot_P55084 [extracellular] + pmet_HMR_1221_REV [mitochondria] => 3-oxo-8(S)-hydroxy-hexadeca-(6E,10Z)-dienoate [mitochondria] + CoA [mitochondria]
   Genes: HADHB

64. (reversible) (No3)
   0.00019841 prot_P42765 [extracellular] + pmet_HMR_1221_REV [mitochondria] => 3-oxo-8(S)-hydroxy-hexadeca-(6E,10Z)-dienoate [mitochondria] + CoA [mitochondria]
   Genes: ACAA2

65. (No2)
   1.8769e-05 prot_P55084 [extracellular] + pmet_HMR_1184 [mitochondria] => 4(R)-hydroxy-dodec-(6Z)-enoate [mitochondria] + acetyl-CoA [mitochondria]
   Genes: HADHB

66. (No3)
   1.8769e-05 prot_P42765 [extracellular] + pmet_HMR_1184 [mitochondria] => 4(R)-hydroxy-dodec-(6Z)-enoate [mitochondria] + acetyl-CoA [mitochondria]
   Genes: ACAA2

67. (No2)
   2.3837e-06 prot_P40939 [extracellular] + pmet_HMR_1183 [mitochondria] => 3-oxo-6(R)-hydroxy-tetradec-8-cis-enoate [mitochondria] + H+ [mitochondria] + NADH [mitochondria]
   Genes: HADHA

68. (No3)
   1.5288e-07 prot_Q16836 [extracellular] + pmet_HMR_1183 [mitochondria] => 3-oxo-6(R)-hydroxy-tetradec-8-cis-enoate [mitochondria] + H+ [mitochondria] + NADH [mitochondria]
   Genes: HADH

69. (No2)
   4.9017e-08 prot_P30084 [extracellular] + pmet_HMR_1182 [mitochondria] => 3(S),6(R)-dihydroxy-tetradec-(8Z)-enoate [mitochondria]
   Genes: ECHS1

70. (reversible) (arm)
   6(R)-hydroxy-tetradeca-(2E,8Z)-dienoate + NADP+ => pmet_HMR_1181_REV  (mitochondria)
   Genes: DECR1 or DECR2

71. (reversible) (No1)
   6.4094e-05 prot_Q16698 [extracellular] + pmet_HMR_1181_REV [mitochondria] => 6(R)-hydroxy-tetradeca-(2E,4E,8Z)-trienoate [mitochondria] + H+ [mitochondria] + NADPH [mitochondria]
   Genes: DECR1

72. (reversible) (No2)
   6.4094e-05 prot_Q9NUI1 [extracellular] + pmet_HMR_1181_REV [mitochondria] => 6(R)-hydroxy-tetradeca-(2E,4E,8Z)-trienoate [mitochondria] + H+ [mitochondria] + NADPH [mitochondria]
   Genes: DECR2

73. (No2)
   2.924e-05 prot_Q9NUI1 [extracellular] + pmet_HMR_1181 [mitochondria] => 6(R)-hydroxy-tetradeca-(2E,8Z)-dienoate [mitochondria] + NADP+ [mitochondria]
   Genes: DECR2

74. (No2)
   12.8601 prot_Q15067 [extracellular] + pmet_HMR_1180 [mitochondria] => 6(R)-hydroxy-tetradeca-(2E,4E,8Z)-trienoate [mitochondria] + H2O2 [mitochondria]
   Genes: ACOX1

75. (No2)
   1.8769e-05 prot_P55084 [extracellular] + pmet_HMR_1179 [mitochondria] => 6(R)-hydroxy-tetradeca-(4E,8Z)-dienoate [mitochondria] + acetyl-CoA [mitochondria]
   Genes: HADHB

76. (No3)
   1.8769e-05 prot_P42765 [extracellular] + pmet_HMR_1179 [mitochondria] => 6(R)-hydroxy-tetradeca-(4E,8Z)-dienoate [mitochondria] + acetyl-CoA [mitochondria]
   Genes: ACAA2

77. (No2)
   2.3837e-06 prot_P40939 [extracellular] + pmet_HMR_1178 [mitochondria] => 3-oxo-8(R)-hydroxy-hexadeca-(6E,10Z)-dienoate [mitochondria] + H+ [mitochondria] + NADH [mitochondria]
   Genes: HADHA

78. (No3)
   1.5288e-07 prot_Q16836 [extracellular] + pmet_HMR_1178 [mitochondria] => 3-oxo-8(R)-hydroxy-hexadeca-(6E,10Z)-dienoate [mitochondria] + H+ [mitochondria] + NADH [mitochondria]
   Genes: HADH

79. (No2)
   4.9017e-08 prot_P30084 [extracellular] + pmet_HMR_1177 [mitochondria] => 3(S),8(R)-dihydroxy-(6E,10Z)-hexadecadienoate [mitochondria]
   Genes: ECHS1

80. (No2)
   2.924e-05 prot_Q9NUI1 [extracellular] + pmet_HMR_1176 [mitochondria] => 8(R)-hydroxy-hexadeca-(2E,6E,10Z)-trienoate [mitochondria] + NADP+ [mitochondria]
   Genes: DECR2

81. (No2)
   12.8601 prot_Q15067 [extracellular] + pmet_HMR_1175 [mitochondria] => 8(R)-hydroxy-hexadeca-(2E,4E,6E,10Z)-tetraenoate [mitochondria] + H2O2 [mitochondria]
   Genes: ACOX1

82. (No2)
   1.8769e-05 prot_P55084 [extracellular] + pmet_HMR_1174 [mitochondria] => 8(R)-hydroxy-hexadeca-(4E,6E,10Z)-trienoate [mitochondria] + acetyl-CoA [mitochondria]
   Genes: HADHB

83. (No3)
   1.8769e-05 prot_P42765 [extracellular] + pmet_HMR_1174 [mitochondria] => 8(R)-hydroxy-hexadeca-(4E,6E,10Z)-trienoate [mitochondria] + acetyl-CoA [mitochondria]
   Genes: ACAA2

84. (arm)
   3-oxo-10(S)-hydroxy-octadeca-(6E,8E,12Z)-trienoate + CoA => pmet_HMR_1216  (mitochondria)
   Genes: HADHA or HADHB or ACAA2

85. (No1)
   2.3837e-06 prot_P40939 [extracellular] + pmet_HMR_1216 [mitochondria] => 8(S)-hydroxy-hexadeca-(4E,6E,10Z)-trienoate [mitochondria] + acetyl-CoA [mitochondria]
   Genes: HADHA

86. (arm)
   8(S)-hydroxy-hexadeca-(4E,6E,10Z)-trienoate + O2 => pmet_HMR_1217  (mitochondria)
   Genes: ACOX3 or ACOX1

87. (No1)
   12.8601 prot_O15254 [extracellular] + pmet_HMR_1217 [mitochondria] => 8(S)-hydroxy-hexadeca-(2E,4E,6E,10Z)-tetraenoate [mitochondria] + H2O2 [mitochondria]
   Genes: ACOX3

88. (arm)
   8(S)-hydroxy-hexadeca-(2E,4E,6E,10Z)-tetraenoate + H+ + NADPH => pmet_HMR_1218  (mitochondria)
   Genes: DECR1 or DECR2

89. (No1)
   2.924e-05 prot_Q16698 [extracellular] + pmet_HMR_1218 [mitochondria] => 8(S)-hydroxy-hexadeca-(2E,6E,10Z)-trienoate [mitochondria] + NADP+ [mitochondria]
   Genes: DECR1

90. (No2)
   2.924e-05 prot_Q9NUI1 [extracellular] + pmet_HMR_1218 [mitochondria] => 8(S)-hydroxy-hexadeca-(2E,6E,10Z)-trienoate [mitochondria] + NADP+ [mitochondria]
   Genes: DECR2

91. (No2)
   12.8601 prot_Q15067 [extracellular] + pmet_HMR_1217 [mitochondria] => 8(S)-hydroxy-hexadeca-(2E,4E,6E,10Z)-tetraenoate [mitochondria] + H2O2 [mitochondria]
   Genes: ACOX1

92. (No2)
   1.8769e-05 prot_P55084 [extracellular] + pmet_HMR_1216 [mitochondria] => 8(S)-hydroxy-hexadeca-(4E,6E,10Z)-trienoate [mitochondria] + acetyl-CoA [mitochondria]
   Genes: HADHB

93. (No3)
   1.8769e-05 prot_P42765 [extracellular] + pmet_HMR_1216 [mitochondria] => 8(S)-hydroxy-hexadeca-(4E,6E,10Z)-trienoate [mitochondria] + acetyl-CoA [mitochondria]
   Genes: ACAA2

Subsystem: Beta oxidation of poly-unsaturated fatty acids (mitochondrial)